Tyrosine, Tryptophan, and Phenylalanine Metabolism in Aequorivita capsosiphonis DSM 23843
Subsystem of EMBL GEMs Aequorivita capsosiphonis DSM 23843, a genome-scale metabolic model of Aequorivita capsosiphonis DSM 23843. It holds 19 reactions and 19 genes.
The model file names no subsystems; reactions are grouped by the subsystem or pathway that their identifiers have in BiGG, VMH, KEGG or MetaCyc, so a group may be only a fragment of its pathway.

- D-Erythrose 4-phosphate + H2O + Phosphoenolpyruvate → 2-Dehydro-3-deoxy-D-arabino-heptonate 7-phosphate + Phosphate in the cytosol. 3-deoxy-D-arabino-heptulosonate 7-phosphate synthetase (EC 2.5.1.54), encoded by WP_026452539.1.
- 2-Dehydro-3-deoxy-D-arabino-heptonate 7-phosphate → 3-Dehydroquinate + Phosphate in the cytosol. 3-dehydroquinate synthase (EC 4.2.3.4), encoded by WP_026450768.1 or WP_026452037.1.
- 3-Dehydroquinate → 3-Dehydroshikimate + H2O in the cytosol. 3-dehydroquinate dehydratase, irreversible (EC 4.2.1.10), encoded by WP_026452016.1.
- 3-Dehydroshikimate + H+ + NADPH ⇌ NADP+ + Shikimate in the cytosol. Shikimate dehydrogenase (EC 1.1.1.282), encoded by WP_026451612.1.
- ATP + Shikimate → ADP + H+ + Shikimate 5-phosphate in the cytosol. Shikimate kinase (EC 2.7.1.71), encoded by WP_026450768.1.
- Phosphoenolpyruvate + Shikimate 5-phosphate ⇌ 5-O-(1-Carboxyvinyl)-3-phosphoshikimate + Phosphate in the cytosol. 3-phosphoshikimate 1-carboxyvinyltransferase (EC 2.5.1.19), encoded by WP_026452546.1.
- 5-O-(1-Carboxyvinyl)-3-phosphoshikimate → Chorismate + Phosphate in the cytosol. Chorismate synthase (EC 4.2.3.5), encoded by WP_026449891.1.
- Chorismate + L-Glutamine → Anthranilate + L-Glutamate + H+ + Pyruvate in the cytosol. Anthranilate synthase (EC 4.1.3.27), encoded by WP_026450393.1 or WP_026450395.1 or (WP_026450394.1 and WP_026450395.1).
- Anthranilate + 5-Phospho-alpha-D-ribose 1-diphosphate → Diphosphate + N-(5-Phospho-D-ribosyl)anthranilate in the cytosol. Anthranilate phosphoribosyltransferase (EC 2.4.2.18), encoded by WP_026450393.1 or WP_026450395.1.
- N-(5-Phospho-D-ribosyl)anthranilate → 1-(2-Carboxyphenylamino)-1-deoxy-D-ribulose 5-phosphate in the cytosol. Phosphoribosylanthranilate isomerase (irreversible) (EC 5.3.1.24), encoded by WP_051285173.1.
- 1-(2-Carboxyphenylamino)-1-deoxy-D-ribulose 5-phosphate + H+ → C'-(3-Indolyl)-glycerol 3-phosphate + CO2 + H2O in the cytosol. Indole-3-glycerol-phosphate synthase (EC 4.1.1.48), encoded by WP_026450392.1 or WP_051285173.1.
- C'-(3-Indolyl)-glycerol 3-phosphate + L-Serine → Glyceraldehyde 3-phosphate + H2O + L-Tryptophan in the cytosol. Tryptophan synthase (indoleglycerol phosphate) (EC 4.2.1.20), encoded by WP_026450389.1.
- C'-(3-Indolyl)-glycerol 3-phosphate → Glyceraldehyde 3-phosphate + Indole in the cytosol. Tryptophan synthase (indoleglycerol phosphate) (EC 4.2.1.20), encoded by WP_026450389.1.
- Indole + L-Serine → H2O + L-Tryptophan in the cytosol. Tryptophan synthase (indole) (EC 4.2.1.20), encoded by WP_026450390.1.
- 2-Oxoglutarate + L-Phenylalanine ⇌ L-Glutamate + Phenylpyruvate in the cytosol. Phenylalanine transaminase (EC 2.6.1.9), encoded by WP_026449569.1 or WP_026449595.1 or WP_026450535.1 or WP_026451078.1.
- 2-Oxoglutarate + L-Tyrosine ⇌ 3-(4-Hydroxyphenyl)pyruvate + L-Glutamate in the cytosol. Tyrosine transaminase (EC 2.6.1.1, 2.6.1.5, 2.6.1.57), encoded by WP_026450535.1 or WP_026451078.1.
- CoA + Phenylpyruvate + Ferredoxin (oxidized form 4:2) ⇌ CO2 + H+ + Phenylacetyl-CoA + Ferredoxin (reduced form 4:2) in the cytosol. Indolepyruvate ferredoxin oxidoreductase (phenylpyvurate), no gene assigned.
- Chorismate → Prephenate in the cytosol. Chorismate mutase (EC 5.4.99.5), encoded by WP_026452539.1 or WP_051285455.1.
- H+ + Prephenate → CO2 + H2O + Phenylpyruvate in the cytosol. Prephenate dehydratase (EC 4.2.1.91), encoded by WP_051285455.1.

Genes: WP_026450393.1, WP_026450395.1, WP_026450394.1, WP_026452539.1, WP_051285455.1, WP_026449891.1, WP_026450768.1, WP_026452037.1, WP_026452016.1, WP_026450392.1, WP_051285173.1, WP_026449569.1, WP_026449595.1, WP_026450535.1, WP_026451078.1, WP_026452546.1, WP_026451612.1, WP_026450389.1, WP_026450390.1